Fatty acids biosynthesis in Neotabrizicola shimadae N10

Genome GCF_019623905.1 (Alphaproteobacteria); 15 of 15 orthologous groups present.

- AccA, Acetyl-CoA carboxylase alpha subunit (COG0825; EC 6.4.1.2): JO391_RS14940 (WP_220661244.1, 319 aa)
  hydrogencarbonate + acetyl-CoA + ATP = malonyl-CoA + ADP + phosphate + H(+)
- AccB, Biotin carboxyl carrier protein (COG0511): JO391_RS05110 (WP_220663111.1, 457 aa), JO391_RS07540 (WP_220663836.1, 166 aa), JO391_RS15510 (WP_220661351.1, 154 aa)
- AccC, Biotin carboxylase (COG0439; EC 6.3.4.14): JO391_RS03710 (WP_220662852.1, 484 aa)
  N(6)-biotinyl-L-lysyl-[protein] + hydrogencarbonate + ATP = N(6)-carboxybiotinyl-L-lysyl-[protein] + ADP + phosphate + H(+)
- AccD, Acetyl-CoA carboxylase beta subunit (COG0777; EC 6.4.1.2): JO391_RS15565 (WP_220661361.1, 311 aa)
  hydrogencarbonate + acetyl-CoA + ATP = malonyl-CoA + ADP + phosphate + H(+)
- FabD, Malonyl CoA-acyl carrier protein transacylase (COG0331; EC 2.3.1.39): JO391_RS04935 (WP_220663078.1, 309 aa)
  holo-[ACP] + malonyl-CoA = malonyl-[ACP] + CoA
- FabH, 3-oxoacyl-[acyl-carrier-protein] synthase III (COG0332; EC 2.3.1.41;EC 2.3.1.180): JO391_RS02435 (WP_220662621.1, 323 aa)
  a fatty acyl-[ACP] + malonyl-[ACP] + H(+) = a 3-oxoacyl-[ACP] + holo-[ACP] + CO2; malonyl-[ACP] + acetyl-CoA + H(+) = 3-oxobutanoyl-[ACP] + CO2 + CoA
- FabG, 3-oxoacyl-[acyl-carrier-protein] reductase (COG1028; EC 1.1.1.100): JO391_RS00690 (WP_220662307.1, 256 aa), JO391_RS01010 (WP_220662364.1, 245 aa), JO391_RS01420 (WP_220662442.1, 216 aa), JO391_RS01765 (WP_220662505.1, 243 aa), JO391_RS01880 (WP_220662526.1, 241 aa), JO391_RS01890 (WP_220662528.1, 254 aa), JO391_RS02105 (WP_220662564.1, 699 aa), JO391_RS02180 (WP_220662579.1, 270 aa), JO391_RS02400 (WP_220662617.1, 227 aa), JO391_RS02880 (WP_220662704.1, 248 aa), JO391_RS03340 (WP_220662787.1, 243 aa), JO391_RS04720 (WP_259444825.1, 233 aa), JO391_RS04940 (WP_220663079.1, 245 aa), JO391_RS05225 (WP_220663134.1, 218 aa), JO391_RS05560 (WP_220663196.1, 246 aa), JO391_RS05965 (WP_220663349.1, 259 aa), JO391_RS06150 (WP_220663401.1, 257 aa), JO391_RS11810 (WP_220660689.1, 245 aa), JO391_RS12470 (WP_259444689.1, 260 aa), JO391_RS13090 (WP_220660919.1, 256 aa), JO391_RS13115 (WP_220660924.1, 243 aa), JO391_RS13585 (WP_220661012.1, 237 aa), JO391_RS13750 (WP_220661038.1, 255 aa), JO391_RS13780 (WP_220661044.1, 255 aa), JO391_RS14170 (WP_220661112.1, 260 aa), JO391_RS14770 (WP_220661213.1, 241 aa), JO391_RS15075 (WP_220661270.1, 264 aa), JO391_RS15150 (WP_220661284.1, 256 aa), JO391_RS15200 (WP_259444719.1, 254 aa), JO391_RS15270 (WP_220661308.1, 248 aa), JO391_RS15535 (WP_220661356.1, 255 aa), JO391_RS16715 (WP_220661574.1, 254 aa), JO391_RS17960 (WP_220661796.1, 260 aa), JO391_RS18170 (WP_220661834.1, 249 aa), JO391_RS19410 (WP_220662046.1, 250 aa), JO391_RS19885 (WP_220662128.1, 255 aa), JO391_RS19890 (WP_220662129.1, 264 aa)
  a (3R)-hydroxyacyl-[ACP] + NADP(+) = a 3-oxoacyl-[ACP] + NADPH + H(+)
- FabA, 3-hydroxymyristoyl/3-hydroxydecanoyl-[acyl carrier protein] dehydratase (COG0764; EC 4.2.1.59): JO391_RS08390 (WP_220664071.1, 155 aa), JO391_RS12795 (WP_220664552.1, 169 aa)
  a (3R)-hydroxyacyl-[ACP] = a (2E)-enoyl-[ACP] + H2O
- FabI, Enoyl-[acyl-carrier-protein] reductase (COG0623; EC 1.3.1.9): JO391_RS00280 (WP_220662235.1, 254 aa), JO391_RS07965 (WP_220663944.1, 276 aa), JO391_RS12805 (WP_220660869.1, 262 aa)
  a 2,3-saturated acyl-[ACP] + NAD(+) = a (2E)-enoyl-[ACP] + NADH + H(+)
- FabB, 3-oxoacyl-[acyl-carrier-protein] synthase (COG0304; EC 2.3.1.41): JO391_RS04975 (WP_220663086.1, 420 aa), JO391_RS06975 (WP_220663665.1, 402 aa), JO391_RS12800 (WP_220660868.1, 409 aa)
  a fatty acyl-[ACP] + malonyl-[ACP] + H(+) = a 3-oxoacyl-[ACP] + holo-[ACP] + CO2
- PaaJ, Acetyl-CoA acetyltransferase (COG0183; EC 2.3.1.9): JO391_RS03085 (WP_220662740.1, 403 aa), JO391_RS06190 (WP_220663411.1, 365 aa), JO391_RS14415 (WP_220661148.1, 390 aa), JO391_RS14775 (WP_220661214.1, 391 aa), JO391_RS18335 (WP_220661845.1, 399 aa)
  2 acetyl-CoA = acetoacetyl-CoA + CoA
- FadB, 3-hydroxyacyl-CoA dehydrogenase (COG1250; EC 1.1.1.35): JO391_RS00250 (WP_220662229.1, 286 aa), JO391_RS03070 (WP_220662737.1, 731 aa), JO391_RS13100 (WP_220660921.1, 369 aa), JO391_RS15070 (WP_220661269.1, 306 aa), JO391_RS18610 (WP_220664624.1, 291 aa), JO391_RS19405 (WP_220662045.1, 489 aa)
  a (3S)-3-hydroxyacyl-CoA + NAD(+) = a 3-oxoacyl-CoA + NADH + H(+)
- CaiD, Enoyl-CoA hydratase/carnithine racemase (COG1024; EC 4.2.1.17;EC 4.2.1.149): JO391_RS02840 (WP_220662696.1, 255 aa), JO391_RS03070 (WP_220662737.1, 731 aa), JO391_RS04080 (WP_220662919.1, 584 aa), JO391_RS06475 (WP_220663496.1, 257 aa), JO391_RS13105 (WP_220660922.1, 251 aa), JO391_RS13125 (WP_220660926.1, 270 aa), JO391_RS16990 (WP_220661623.1, 259 aa), JO391_RS18180 (WP_220661836.1, 260 aa), JO391_RS19015 (WP_220661972.1, 206 aa), JO391_RS19430 (WP_220662049.1, 267 aa), JO391_RS20170 (WP_220662180.1, 258 aa)
  (1) a 4-saturated-(3S)-3-hydroxyacyl-CoA = a (3E)-enoyl-CoA + H2O. (2) a (3S)-3-hydroxyacyl-CoA = a (2E)-enoyl-CoA + H2O; (R)-carnitinyl-CoA = crotonobetainyl-CoA + H2O
- CaiA, Acyl-CoA dehydrogenase (COG1960; EC 1.3.99.-): JO391_RS01900 (WP_259444791.1, 447 aa), JO391_RS03100 (WP_220662742.1, 590 aa), JO391_RS07510 (WP_220663827.1, 403 aa), JO391_RS13130 (WP_220660927.1, 378 aa), JO391_RS14675 (WP_220661195.1, 567 aa), JO391_RS18670 (WP_220661908.1, 553 aa), JO391_RS19415 (WP_220664636.1, 387 aa)
- AcpP, Acyl carrier protein (COG0236): JO391_RS01550 (WP_220662467.1, 87 aa), JO391_RS04945 (WP_220663080.1, 77 aa), JO391_RS06980 (WP_220663666.1, 88 aa)
